EMBL GEMs Tenacibaculum ovolyticum DSM 18103: Reactions with no subsystem
Organism: Tenacibaculum ovolyticum DSM 18103
20 reactions and 15 genes.

reaction | equation | compartment | EC | gene rule | PMID
ASR2: Arsenate reductase (thioredoxin) | Arsenate + Reduced thioredoxin -> Arsenite + H2O + Oxidized thioredoxin | cytosol | 1.20.4.4 | WP_028887784.1 | -
CMLDC: 4 carboxymuconolactone decarboxylase | 4-Carboxymuconolactone -> CO2 + H+ + 5-Oxo-4,5-dihydrofuran-2-acetate | cytosol | 4.1.1.44 | WP_028889161.1 | -
CYSS2 | O-Acetyl-L-serine + Thiosulfate -> Acetate + S-Sulfo-L-cysteine | cytosol | 2.5.1.47 | WP_028888193.1 | -
SCYSSL_1: SCYSSL | 2 Reduced glutathione + S-Sulfo-L-cysteine <-> L-Cysteine + Oxidized glutathione + H+ + Sulfite | cytosol | - | - | -
Growth: Biomass reaction | 0.000215957 10-Formyltetrahydrofolate + 0.497466 L-Alanine + 0.000215957 S-Adenosyl-L-methionine + 0.286451 L-Arginine + 0.233442 L-Asparagine + 0.233442 L-Aspartate + 52.4155 ATP + 0.00504062 Calcium + 0.00504062 Chloride + 0.000557809 CoA + 9.68419e-05 Co2+ + 0.129292 CTP + 0.000686609 Cu2+ + 0.0886878 L-Cysteine + 0.0253397 DATP + 0.0261638 DCTP + 0.0261638 DGTP + 0.0253397 DTTP + 0.000215957 FAD + 0.00650293 Fe2+ + 0.00756142 Fe3+ + 0.254849 L-Glutamine + 0.254849 L-Glutamate + 0.59329 Glycine + 0.208303 GTP + 47.0666 H2O + 0.0917461 L-Histidine + 0.281354 L-Isoleucine + 0.189029 Potassium + 0.436303 L-Leucine + 0.332324 L-Lysine + 0.148832 L-Methionine + 0.00840103 Magnesium + 0.000215957 5,10-Methylenetetrahydrofolate + 0.000669178 Mn2+ + 9.68419e-05 Menaquinol 8 + 0.00177318 NAD+ + 0.000432883 NADP+ + 0.179414 L-Phenylalanine + 0.214074 L-Proline + 0.000215957 Pyridoxal 5'-phosphate + 0.000215957 Riboflavin + 0.208977 L-Serine + 0.004201 Sulfate + 0.000215957 5,6,7,8-Tetrahydrofolate + 0.000215957 Thiamine diphosphate + 0.245675 L-Threonine + 0.0550478 L-Tryptophan + 0.133541 L-Tyrosine + 0.0968419 Undecaprenyl-diphospho-N-acetylmuramoyl-(N-acetylglucosamine)-L-ala-D-glu-meso-2,6-diaminopimeloyl-D-ala-D-ala + 0.139553 UTP + 0.409798 L-Valine + 0.000330231 Zinc -> 52.2462 ADP + 52.2462 H+ + 52.242 Phosphate + 0.749462 Diphosphate | cytosol | - | - | -
CYSTAi: Cysteine transaminase irreversible | L-Glutamate + Mercaptopyruvate -> 2-Oxoglutarate + L-Cysteine | cytosol | 2.6.1.3 | WP_028887976.1 | -
ECOAH5_2: 3 hydroxyacyl CoA dehydratase  3 hydroxydodecanoyl CoA | (S)-3-Hydroxydodecanoyl-CoA <-> H2O + Trans Dodec 2 enoyl CoA | cytosol | - | WP_028888644.1 | -
GTHPe_1: Glutathione peroxidase | Oxidized glutathione + 2 H2O <-> 2 Reduced glutathione + Hydrogen peroxide | extracellular space | - | WP_028890308.1 | -
HACD1_2: 3 hydroxyacyl CoA dehydrogenase  acetoacetyl CoA | Acetoacetyl-CoA + H+ + NADH <-> NAD+ + S 3 Hydroxybutyryl CoA | cytosol | - | WP_028890152.1 or WP_028890372.1 | -
ECOAH1_2: 3 hydroxyacyl CoA dehydratase  3 hydroxybutanoyl CoA | S 3 Hydroxybutyryl CoA <-> Crotonoyl-CoA + H2O | cytosol | - | WP_028888644.1 | -
HMGCOASi: Hydroxymethylglutaryl CoA synthase (ir) | Acetoacetyl-CoA + Acetyl-CoA + H2O -> CoA + H+ + Hydroxymethylglutaryl CoA | cytosol | 2.3.3.10 | - | -
HMGCOARi: Hydroxymethylglutaryl CoA reductase (ir) | 2 H+ + 2 NADPH + Hydroxymethylglutaryl CoA -> CoA + 2 NADP+ + R Mevalonate | cytosol | 1.1.1.34 | WP_028890161.1 | -
ICH: IMP cyclohydrolase | 5-Formamido-1-(5-phospho-D-ribosyl)imidazole-4-carboxamide -> H2O + IMP | cytosol | 3.5.4.10 | WP_028890182.1 | -
KARA1i: Acetohydroxy acid isomeroreductase | (S)-2-Acetolactate + H+ + NADPH -> (R)-2,3-Dihydroxy-3-methylbutanoate + NADP+ | cytosol | 1.1.1.86 | WP_028889768.1 | -
PGAMTi: Phosphoglucosamine mutase | D-Glucosamine 6-phosphate -> D-Glucosamine 1-phosphate | cytosol | 5.4.2.10 | - | -
PGK_1: Phosphoglycerate kinase | 3-Phospho-D-glyceroyl phosphate + ADP <-> 3-Phospho-D-glycerate + ATP | cytosol | - | WP_028889889.1 | -
PGM_1: Phosphoglycerate mutase | 3-Phospho-D-glycerate <-> D-Glycerate 2-phosphate | cytosol | 5.4.2.12 | WP_028890328.1 | -
CYSTGL_1: Cystathionine g lyase | H2O + L Cystathionine -> 2-Oxobutanoate + L-Cysteine + Ammonium | cytosol | - | WP_028888727.1 | -
CYSTL_1: Cystathionine b lyase | H2O + L Cystathionine -> L-Homocysteine + Ammonium + Pyruvate | cytosol | - | WP_028887221.1 | -
CYSTS_2: Cystathionine b synthase | L-Homocysteine + L-Serine -> H2O + L Cystathionine | cytosol | - | - | -

Genes: WP_028887784.1, WP_028889161.1, WP_028888193.1, WP_028887976.1, WP_028888727.1, WP_028887221.1, WP_028888644.1, WP_028890308.1, WP_028890152.1, WP_028890372.1, WP_028890161.1, WP_028890182.1, WP_028889768.1, WP_028889889.1, WP_028890328.1